L-methionine biosynthesis via salvage pathway in Crucibulum laeve

Class: Amino-acid biosynthesis. Proteins placed by automatic annotation (unreviewed entries).

Sub-pathway: S-methyl-5-thio-alpha-D-ribose 1-phosphate from S-methyl-5'-thioadenosine (phosphorylase route)
Step 1 of 1: S-methyl-5'-thioadenosine phosphorylase (EC 2.4.2.28). Genes: BDQ12DRAFT_404694 (A0A5C3LKR9)
  S-methyl-5'-thioadenosine + phosphate = 5-(methylsulfanyl)-alpha-D-ribose 1-phosphate + adenine [RHEA:11852]

Sub-pathway: L-methionine from S-methyl-5-thio-alpha-D-ribose 1-phosphate
Step 1 of 6: S-methyl-5-thioribose-1-phosphate isomerase (EC 5.3.1.23). Genes: MRI1 (BDQ12DRAFT_672895, A0A5C3MG43)
  5-(methylsulfanyl)-alpha-D-ribose 1-phosphate = 5-(methylsulfanyl)-D-ribulose 1-phosphate [RHEA:19989]
Step 2 of 6: methylthioribulose 1-phosphate dehydratase (EC 4.2.1.109). Genes: MDE1 (BDQ12DRAFT_739054, A0A5C3LK14)
  5-(methylsulfanyl)-D-ribulose 1-phosphate = 5-methylsulfanyl-2,3-dioxopentyl phosphate + H2O [RHEA:15549]
Step 5 of 6: acireductone dioxygenase (Ni(2+)-requiring) (EC 1.13.11.53); acireductone dioxygenase (Fe(2+)-requiring) (EC 1.13.11.54). Genes: ADI1 (BDQ12DRAFT_715785, A0A5C3LLF7), ADI1 (BDQ12DRAFT_690982, A0A5C3LXP5)
  1,2-dihydroxy-5-(methylsulfanyl)pent-1-en-3-one + O2 = 3-(methylsulfanyl)propanoate + CO + formate + 2 H(+) [RHEA:14161]
  1,2-dihydroxy-5-(methylsulfanyl)pent-1-en-3-one + O2 = 4-methylsulfanyl-2-oxobutanoate + formate + 2 H(+) [RHEA:24504]
